Oxytocin signaling pathway - Hylobates moloch (silvery gibbon)
KEGG pathway hmh04921
Organism: Hylobates moloch (silvery gibbon) (Eukaryotes > Animals > Mammals > Primates)
Derived from the reference map by orthology, which does not show that the pathway is active here.
Class: Organismal Systems > Endocrine system

Oxytocin (OT) is a nonapeptide synthesized by the magno-cellular neurons located in the supraoptic (SON) and paraventricular (PVN) nuclei of the hypothalamus. It exerts a wide variety of central and peripheral effects. However, its best-known and most well-established roles are stimulation of uterine contractions during parturition and milk release during lactation. Oxytocin also influences cardiovascular regulation and various social behaviors. The actions of OT are all mediated by one type of OT receptor (OTR). This is a transmembrane receptor belonging to the G-protein-coupled receptor superfamily. The main signaling pathway is the Gq/PLC/Ins3 pathway, but the MAPK and the RhoA/Rho kinase pathways are also activated, contributing to increased prostaglandin production and direct contractile effect on myometrial cells. In the cardiovascular system, OTR is associated with the ANP-cGMP and NO-cGMP pathways, which reduce the force and rate of contraction and increase vasodilatation.

[Interactions and regulation (reference wiring, genes placed by orthology)]
MAP2K5 activates MAPK7 by phosphorylation.
MAPK7 induces expression of PTGS2, MEF2C, JUN, CCND1, FOS and ELK1.
OXT activates OXTR.
OXTR activates GNAQ, 116463273 [GNAS] group (116463273 [GNAS], 116463274 [GNAS], 116463360 [GNAS], 116463361 [GNAS], 116812065 [GNAS]), GNAI3 group (GNAI3, GNAI1, GNAO1, 116464223 [GNAI], 116464225 [GNAI]) and CACNA1C group (CACNA1C, CACNA1D, CACNA1F, CACNA1S, CACNB1, CACNB2, CACNB3, CACNB4, CACNA2D1, CACNA2D2, CACNA2D3, CACNA2D4, CACNG1, CACNG2, CACNG3, CACNG4, CACNG5, CACNG6, CACNG7, CACNG8).
OXTR indirectly activates RHOA/116469279 [RHOA].
GNAQ activates HRAS/KRAS/NRAS and PLCB4 group (PLCB4, PLCB1, PLCB3, PLCB2).
GNAQ inhibits KCNJ2 group (KCNJ2, KCNJ12, KCNJ4, KCNJ14).
HRAS/KRAS/NRAS activates RAF1.
RAF1 activates MAP2K1/MAP2K2/116814342 [MAP2K2] by phosphorylation.
MAP2K1/MAP2K2/116814342 [MAP2K2] activates MAPK1/MAPK3 by phosphorylation.
MAPK1/MAPK3 activates PLA2G4A group (PLA2G4A, PLA2G4C, PLA2G4E, PLA2G4B, PLA2G4D, PLA2G4F) by phosphorylation.
MAPK1/MAPK3 induces expression of PTGS2, MEF2C, JUN, CCND1, FOS and ELK1.
PLA2G4A group activates Arachidonate.
PLCB4 group activates Diacylglycerol and D-myo-Inositol 1,4,5-trisphosphate.
D-myo-Inositol 1,4,5-trisphosphate activates ITPR1/ITPR2/ITPR3.
Diacylglycerol activates PRKCA/PRKCB/PRKCG.
PRKCA/PRKCB/PRKCG activates CD38 and EEF2K.
PRKCA/PRKCB/PRKCG activates RAF1 by phosphorylation.
CD38 activates Cyclic ADP-ribose.
Cyclic ADP-ribose activates TRPM2 and RYR1/RYR2/RYR3.
EEF2K inhibits EEF2 by phosphorylation.
RHOA/116469279 [RHOA] activates ROCK1/ROCK2.
ROCK1/ROCK2 inhibits PPP1CA group (PPP1CA, PPP1CC, PPP1CB, PPP1R12A, PPP1R12B, PPP1R12C) by phosphorylation.
PPP1CA group activates MYL6B group (MYL6B, MYL6, MYL9, 116482087 [MYL6]) by dephosphorylation.
GNAI3 group activates KCNJ3 group (KCNJ3, KCNJ6, KCNJ9, KCNJ5).
GNAI3 group inhibits ADCY1 group (ADCY1, ADCY2, ADCY3, ADCY4, ADCY5, ADCY6, ADCY7, ADCY8, ADCY9).
GNAI3 group indirectly activates PLCB4 group, PIK3CG/PIK3R5/PIK3R6 and SRC.
ADCY1 group activates 3',5'-Cyclic AMP.
3',5'-Cyclic AMP activates PRKACG/PRKACB/PRKACA.
PIK3CG/PIK3R5/PIK3R6 indirectly activates EGFR.
EGFR indirectly activates MAPK1/MAPK3.
MAPK1/MAPK3 induces expression of CDKN1A.
PLCB4 group indirectly activates EGFR.
SRC indirectly activates EGFR.
116463273 [GNAS] group activates ADCY1 group.
Calcium cation activates PRKCA/PRKCB/PRKCG and CALML5 group (CALML5, CALML3, CALM3, CALML4, CALM2, CALM1, CALML6, 116466871 [CALM], 116467516 [CALM]).
CALML5 group activates PPP3CB group (PPP3CB, PPP3CC, PPP3CA, PPP3R2, PPP3R1), CAMKK2, CAMK1G group (CAMK1G, CAMK1, CAMK1D, CAMK2G, CAMK2D, CAMK2A, CAMK2B, CAMK4) and MYLK4/MYLK2/MYLK.
PPP3CB group activates NFATC1 group (NFATC1, NFATC2, NFATC3, NFATC4) by dephosphorylation.
NFATC1 group induces expression of PTGS2, RGS2 and RCAN1.
CAMK1G group activates NOS3.
NOS3 activates Nitric oxide.
Nitric oxide activates GUCY1A1 group (GUCY1A1, GUCY1A2, GUCY1B1, 116467487 [GUCY1B]).
GUCY1A1 group activates 3',5'-Cyclic GMP.
CAMKK2 activates PRKAA1 group (PRKAA1, PRKAA2, PRKAB2, PRKAB1, PRKAG1, PRKAG3, PRKAG2).
MYLK4/MYLK2/MYLK activates MYL6B group by phosphorylation.
NPPA activates NPR1/NPR2.
NPR1/NPR2 activates 3',5'-Cyclic GMP.
ACTG1/ACTB binds MYL6B group.

[Genes]
MYLK4 (116459824): myosin light chain kinase family member 4 isoform X1 [K00907; EC 2.7.11.18]
MYLK2 (116460949): myosin light chain kinase 2, skeletal/cardiac muscle [K00907; EC 2.7.11.18]
MYLK (116466848): myosin light chain kinase, smooth muscle isoform X3 [K00907; EC 2.7.11.18]
CD38 (116456838): ADP-ribosyl cyclase/cyclic ADP-ribose hydrolase 1 [K01242; EC 3.2.2.6, 2.4.99.20]
116466871: calmodulin-1-like [K02183]
116467516: uncharacterized protein LOC116467516 [K02183]
CALML5 (116474613): calmodulin-like protein 5 [K02183]
CALML3 (116474621): calmodulin-like protein 3 [K02183]
CALM3 (116478308): calmodulin-3 [K02183]
CALML4 (116482339): calmodulin-like protein 4 isoform X1 [K02183]
CALM2 (116483146): calmodulin-2 isoform X1 [K02183]
CALM1 (116485193): calmodulin-1 isoform X2 [K02183]
CALML6 (116813883): calmodulin-like protein 6 [K02183]
PRKCA (116483969): protein kinase C alpha type [K02677; EC 2.7.11.13]
HRAS (116466571): GTPase HRas isoform X3 [K02833]
EEF2 (116483668): elongation factor 2 [K03234]
OXTR (116466695): oxytocin receptor [K04229]
PRKACG (116458418): LOW QUALITY PROTEIN: cAMP-dependent protein kinase catalytic subunit gamma [K04345; EC 2.7.11.11]
PRKACB (116469844): cAMP-dependent protein kinase catalytic subunit beta isoform X1 [K04345; EC 2.7.11.11]
PRKACA (116478588): cAMP-dependent protein kinase catalytic subunit alpha isoform X1 [K04345; EC 2.7.11.11]
PPP3CB (116459475): serine/threonine-protein phosphatase 2B catalytic subunit beta isoform isoform X1 [K04348; EC 3.1.3.16]
PPP3CC (116461844): serine/threonine-protein phosphatase 2B catalytic subunit gamma isoform isoform X1 [K04348; EC 3.1.3.16]
PPP3CA (116483814): protein phosphatase 3 catalytic subunit alpha isoform X1 [K04348; EC 3.1.3.16]
EGFR (116812436): epidermal growth factor receptor [K04361; EC 2.7.10.1]
RAF1 (116466754): RAF proto-oncogene serine/threonine-protein kinase isoform X1 [K04366; EC 2.7.11.1]
MAP2K1 (116482295): dual specificity mitogen-activated protein kinase kinase 1 [K04368; EC 2.7.12.2]
MAP2K2 (116483548): dual specificity mitogen-activated protein kinase kinase 2 [K04369; EC 2.7.12.2]
116814342: dual specificity mitogen-activated protein kinase kinase 2-like [K04369; EC 2.7.12.2]
MAPK1 (116459126): mitogen-activated protein kinase 1 [K04371; EC 2.7.11.24]
MAPK3 (116470222): mitogen-activated protein kinase 3 [K04371; EC 2.7.11.24]
ELK1 (116465188): ETS domain-containing protein Elk-1 [K04375]
FOS (116456218): protein c-Fos [K04379]
NFATC1 (116468452): nuclear factor of activated T-cells, cytoplasmic 1 isoform X1 [K04446]
JUN (116457363): transcription factor Jun [K04448]
MEF2C (116471014): myocyte-specific enhancer factor 2C isoform X1 [K04454]
MAP2K5 (116482344): dual specificity mitogen-activated protein kinase kinase 5 isoform X3 [K04463; EC 2.7.12.2]
MAPK7 (116483083): mitogen-activated protein kinase 7 isoform X1 [K04464; EC 2.7.11.24]
CCND1 (116469117): G1/S-specific cyclin-D1 [K04503]
116469279: transforming protein RhoA-like [K04513]
RHOA (116473478): transforming protein RhoA [K04513]
ROCK1 (116468684): rho-associated protein kinase 1 isoform X1 [K04514; EC 2.7.11.39]
CAMK2G (116459675): calcium/calmodulin-dependent protein kinase type II subunit gamma isoform X1 [K04515; EC 2.7.11.17]
CAMK2D (116463099): calcium/calmodulin-dependent protein kinase type II subunit delta isoform X2 [K04515; EC 2.7.11.17]
CAMK2A (116471714): calcium/calmodulin-dependent protein kinase type II subunit alpha isoform X1 [K04515; EC 2.7.11.17]
CAMK2B (116812488): calcium/calmodulin-dependent protein kinase type II subunit beta isoform X1 [K04515; EC 2.7.11.17]
GNAO1 (116471265): guanine nucleotide-binding protein G(o) subunit alpha isoform X1 [K04534]
116464223: guanine nucleotide-binding protein G(i) subunit alpha-2 isoform X1 [K04630]
116464225: guanine nucleotide-binding protein G(i) subunit alpha-2 [K04630]
GNAI3 (116469652): guanine nucleotide-binding protein G(i) subunit alpha-3 [K04630]
GNAI1 (116814165): guanine nucleotide-binding protein G(i) subunit alpha-1 [K04630]
116463273: guanine nucleotide-binding protein G(s) subunit alpha isoforms XLas isoform X1 [K04632]
116463274: neuroendocrine secretory protein 55 [K04632]
116463360: guanine nucleotide-binding protein G(s) subunit alpha isoforms XLas isoform X1 [K04632]
116463361: neuroendocrine secretory protein 55 [K04632]
116812065: guanine nucleotide-binding protein G(s) subunit alpha [K04632]
GNAQ (116475178): guanine nucleotide-binding protein G(q) subunit alpha [K04634]
CACNA1C (116472525): voltage-dependent L-type calcium channel subunit alpha-1C isoform X1 [K04850]
CACNA1D (116473372): voltage-dependent L-type calcium channel subunit alpha-1D isoform X9 [K04851]
CACNA1F (116811686): voltage-dependent L-type calcium channel subunit alpha-1F isoform X1 [K04853]
CACNA1S (116457338): voltage-dependent L-type calcium channel subunit alpha-1S [K04857]
CACNA2D1 (116814159): voltage-dependent calcium channel subunit alpha-2/delta-1 isoform X1 [K04858]
CACNA2D2 (116473437): voltage-dependent calcium channel subunit alpha-2/delta-2 isoform X3 [K04859]
CACNA2D3 (116473364): LOW QUALITY PROTEIN: voltage-dependent calcium channel subunit alpha-2/delta-3 [K04860]
CACNA2D4 (116472522): voltage-dependent calcium channel subunit alpha-2/delta-4 isoform X1 [K04861]
CACNB1 (116474744): voltage-dependent L-type calcium channel subunit beta-1 isoform X1 [K04862]
CACNB2 (116476036): voltage-dependent L-type calcium channel subunit beta-2 isoform X1 [K04863]
CACNB3 (116462038): voltage-dependent L-type calcium channel subunit beta-3 isoform X1 [K04864]
CACNB4 (116810802): voltage-dependent L-type calcium channel subunit beta-4 isoform X1 [K04865]
CACNG1 (116483438): voltage-dependent calcium channel gamma-1 subunit [K04866]
CACNG2 (116458425): voltage-dependent calcium channel gamma-2 subunit [K04867]
CACNG3 (116471148): voltage-dependent calcium channel gamma-3 subunit isoform X1 [K04868]
CACNG4 (116483811): voltage-dependent calcium channel gamma-4 subunit [K04869]
CACNG5 (116483824): voltage-dependent calcium channel gamma-5 subunit isoform X2 [K04870]
CACNG6 (116479704): voltage-dependent calcium channel gamma-6 subunit isoform X1 [K04871]
CACNG7 (116479167): voltage-dependent calcium channel gamma-7 subunit isoform X1 [K04872]
CACNG8 (116479595): voltage-dependent calcium channel gamma-8 subunit [K04873]
ITPR1 (116466681): inositol 1,4,5-trisphosphate receptor type 1 isoform X1 [K04958]
ITPR2 (116472793): inositol 1,4,5-trisphosphate receptor type 2 [K04959]
ITPR3 (116459671): inositol 1,4,5-trisphosphate receptor type 3 isoform X1 [K04960]
RYR1 (116480045): ryanodine receptor 1 [K04961]
RYR2 (116458053): ryanodine receptor 2 isoform X6 [K04962]
RYR3 (116482617): ryanodine receptor 3 [K04963]
TRPM2 (116482271): LOW QUALITY PROTEIN: transient receptor potential cation channel subfamily M member 2 [K04977; EC 3.6.1.13]
KCNJ2 (116483602): inward rectifier potassium channel 2 [K04996]
KCNJ3 (116810787): G protein-activated inward rectifier potassium channel 1 isoform X2 [K04997]
KCNJ4 (116459387): inward rectifier potassium channel 4 [K04998]
KCNJ5 (116477486): G protein-activated inward rectifier potassium channel 4 [K04999]
KCNJ6 (116481525): G protein-activated inward rectifier potassium channel 2 isoform X1 [K05000]
KCNJ9 (116469217): G protein-activated inward rectifier potassium channel 3 isoform X2 [K05002]
KCNJ12 (116483637): ATP-sensitive inward rectifier potassium channel 12 isoform X1 [K05005]
KCNJ14 (116478256): ATP-sensitive inward rectifier potassium channel 14 [K05007]
OXT (116461131): oxytocin-neurophysin 1 [K05243]
ACTG1 (116483336): actin, cytoplasmic 2 [K05692]
ACTB (116810841): actin, cytoplasmic 1 [K05692]
SRC (116461023): proto-oncogene tyrosine-protein kinase Src isoform X1 [K05704; EC 2.7.10.2]
PLCB4 (116461202): 1-phosphatidylinositol 4,5-bisphosphate phosphodiesterase beta-4 isoform X1 [K05858; EC 3.1.4.11]
PLCB1 (116461370): 1-phosphatidylinositol 4,5-bisphosphate phosphodiesterase beta-1 isoform X2 [K05858; EC 3.1.4.11]
PLCB3 (116468938): 1-phosphatidylinositol 4,5-bisphosphate phosphodiesterase beta-3 [K05858; EC 3.1.4.11]
PLCB2 (116481969): 1-phosphatidylinositol 4,5-bisphosphate phosphodiesterase beta-2 isoform X6 [K05858; EC 3.1.4.11]
CAMK4 (116470946): calcium/calmodulin-dependent protein kinase type IV [K05869; EC 2.7.11.17]
PPP3R2 (116475348): calcineurin subunit B type 2 [K06268]
PPP3R1 (116483520): calcineurin subunit B type 1 isoform X2 [K06268]
PPP1CA (116469079): serine/threonine-protein phosphatase PP1-alpha catalytic subunit [K06269; EC 3.1.3.16]
PPP1CC (116477930): serine/threonine-protein phosphatase PP1-gamma catalytic subunit [K06269; EC 3.1.3.16]
PPP1CB (116480512): serine/threonine-protein phosphatase PP1-beta catalytic subunit [K06269; EC 3.1.3.16]
PPP1R12A (116479049): protein phosphatase 1 regulatory subunit 12A isoform X1 [K06270]
CDKN1A (116460475): cyclin-dependent kinase inhibitor 1 isoform X1 [K06625]
PRKAA1 (116456560): 5'-AMP-activated protein kinase catalytic subunit alpha-1 isoform X1 [K07198; EC 2.7.11.31]
PRKAA2 (116458112): 5'-AMP-activated protein kinase catalytic subunit alpha-2 isoform X1 [K07198; EC 2.7.11.31]
PRKAB2 (116468021): 5'-AMP-activated protein kinase subunit beta-2 isoform X1 [K07199]
PRKAB1 (116477841): 5'-AMP-activated protein kinase subunit beta-1 [K07199]
PRKAG1 (116461671): 5'-AMP-activated protein kinase subunit gamma-1 [K07200]
PRKAG3 (116810283): 5'-AMP-activated protein kinase subunit gamma-3 [K07200]
PRKAG2 (116814555): 5'-AMP-activated protein kinase subunit gamma-2 isoform X1 [K07200]
CAMKK2 (116477793): calcium/calmodulin-dependent protein kinase kinase 2 isoform X1 [K07359; EC 2.7.11.17]
KRAS (116472788): GTPase KRas isoform X1 [K07827]
NRAS (116469568): GTPase NRas [K07828]
ADCY1 (116812469): adenylate cyclase type 1 [K08041; EC 4.6.1.1]
ADCY2 (116457100): LOW QUALITY PROTEIN: adenylate cyclase type 2 [K08042; EC 4.6.1.1]
ADCY3 (116480405): adenylate cyclase type 3 isoform X1 [K08043; EC 4.6.1.1]
ADCY4 (116484980): adenylate cyclase type 4 isoform X1 [K08044; EC 4.6.1.1]
ADCY5 (116466852): adenylate cyclase type 5 [K08045; EC 4.6.1.1]
ADCY6 (116461805): adenylate cyclase type 6 [K08046; EC 4.6.1.1]
ADCY7 (116471246): adenylate cyclase type 7 isoform X1 [K08047; EC 4.6.1.1]
ADCY8 (116813595): adenylate cyclase type 8 isoform X1 [K08048; EC 4.6.1.1]
ADCY9 (116462297): adenylate cyclase type 9 isoform X2 [K08049; EC 4.6.1.1]
EEF2K (116471125): eukaryotic elongation factor 2 kinase isoform X1 [K08292; EC 2.7.11.20]
CAMK1G (116457404): calcium/calmodulin-dependent protein kinase type 1G [K08794; EC 2.7.11.17]
CAMK1 (116466718): calcium/calmodulin-dependent protein kinase type 1 isoform X1 [K08794; EC 2.7.11.17]
CAMK1D (116473215): calcium/calmodulin-dependent protein kinase type 1D isoform X2 [K08794; EC 2.7.11.17]
PTGS2 (116457725): prostaglandin G/H synthase 2 [K11987; EC 1.14.99.1]
GUCY1A1 (116465546): guanylate cyclase soluble subunit alpha-1 [K12318; EC 4.6.1.2]
GUCY1A2 (116476883): guanylate cyclase soluble subunit alpha-2 isoform X2 [K12318; EC 4.6.1.2]
GUCY1B1 (116465566): guanylate cyclase soluble subunit beta-1 isoform X1 [K12319; EC 4.6.1.2]
116467487: LOW QUALITY PROTEIN: guanylate cyclase soluble subunit beta-2-like [K12319; EC 4.6.1.2]
NPR1 (116469384): atrial natriuretic peptide receptor 1 isoform X1 [K12323; EC 4.6.1.2]
NPR2 (116475070): atrial natriuretic peptide receptor 2 isoform X1 [K12324; EC 4.6.1.2]
PPP1R12B (116457631): protein phosphatase 1 regulatory subunit 12B isoform X1 [K12329]
NPPA (116812933): natriuretic peptides A [K12334]
MYL6B (116480923): myosin light chain 6B isoform X1 [K12751]
MYL6 (116480924): myosin light polypeptide 6 isoform X1 [K12751]
116482087: myosin light polypeptide 6-like [K12751]
MYL9 (116460758): myosin regulatory light polypeptide 9 [K12755]
NOS3 (116814534): nitric oxide synthase 3 isoform X1 [K13242; EC 1.14.13.39]
PLA2G4A (116457704): cytosolic phospholipase A2 [K16342; EC 3.1.1.4]
PLA2G4C (116478269): cytosolic phospholipase A2 gamma isoform X1 [K16342; EC 3.1.1.4]
PLA2G4E (116481592): cytosolic phospholipase A2 epsilon [K16342; EC 3.1.1.4]
PLA2G4B (116482123): cytosolic phospholipase A2 beta [K16342; EC 3.1.1.4]
PLA2G4D (116482184): cytosolic phospholipase A2 delta [K16342; EC 3.1.1.4]
PLA2G4F (116482519): cytosolic phospholipase A2 zeta [K16342; EC 3.1.1.4]
NFATC2 (116461045): nuclear factor of activated T-cells, cytoplasmic 2 isoform X1 [K17332]
NFATC3 (116471414): nuclear factor of activated T-cells, cytoplasmic 3 isoform X2 [K17333]
NFATC4 (116484619): nuclear factor of activated T-cells, cytoplasmic 4 isoform X2 [K17334]
ROCK2 (116480242): rho-associated protein kinase 2 [K17388; EC 2.7.11.39]
PPP1R12C (116479601): protein phosphatase 1 regulatory subunit 12C [K17457]
RCAN1 (116481465): calcipressin-1 isoform X1 [K17901]
RGS2 (116457601): regulator of G-protein signaling 2 [K18154]
PRKCB (116471147): protein kinase C beta type isoform X1 [K19662; EC 2.7.11.13]
PRKCG (116479165): protein kinase C gamma type [K19663; EC 2.7.11.13]
PIK3CG (116814224): phosphatidylinositol 4,5-bisphosphate 3-kinase catalytic subunit gamma isoform isoform X1 [K21289; EC 2.7.1.153]
PIK3R5 (116458584): phosphoinositide 3-kinase regulatory subunit 5 isoform X1 [K21290]
PIK3R6 (116458845): phosphoinositide 3-kinase regulatory subunit 6 isoform X1 [K21290]
